Organism: Alteracholeplasma palmae J233, genome GCF_000968055.1 (Mycoplasmota); 6 of 12 orthologous groups of one pathway present.

- RlmH, 23S rRNA pseudoU1915 N3-methylase RlmH (COG1576; EC 2.1.1.177): BN854_RS06175 (WP_030003683.1, 146 aa)
  pseudouridine(1915) in 23S rRNA + S-adenosyl-L-methionine = N(3)-methylpseudouridine(1915) in 23S rRNA + S-adenosyl-L-homocysteine + H(+)
- RlmN, 23S rRNA A2503 and tRNA A37 adenine C2-methylase RlmN (COG0820; EC 2.1.1.192): BN854_RS02075 (WP_026656948.1, 338 aa)
  (1) adenosine(2503) in 23S rRNA + 2 reduced [2Fe-2S]-[ferredoxin] + 2 S-adenosyl-L-methionine = 2-methyladenosine(2503) in 23S rRNA + 5'-deoxyadenosine + L-methionine + 2 oxidized [2Fe-2S]-[ferredoxin] + S-adenosyl-L-homocysteine. (2) adenosine(37) in tRNA + 2 reduced [2Fe-2S]-[ferredoxin] + 2 S-adenosyl-L-methionine = 2-methyladenosine(37) in tRNA + 5'-deoxyadenosine + L-methionine + 2 oxidized [2Fe-2S]-[ferredoxin] + S-adenosyl-L-homocysteine
- RlhA, 23S rRNA C2501 and tRNA U34 5'-hydroxylation protein RlhA/YrrN/YrrO (COG0826): BN854_RS03520 (WP_026658604.1, 290 aa), BN854_RS03525 (WP_026658612.1, 393 aa)
- RluA, 23S rRNA- or tRNA-specific pseudouridine synthase RluA (COG0564; EC 5.4.99.28;EC 5.4.99.29): BN854_RS04860 (WP_026660427.1, 300 aa)
  uridine(32) in tRNA = pseudouridine(32) in tRNA; uridine(746) in 23S rRNA = pseudouridine(746) in 23S rRNA
- MrnC, 23S rRNA maturation mini-RNase III (COG1939; EC 3.1.26.-): BN854_RS07890 (WP_030003747.1, 126 aa)
- YhaM, 23S rRNA maturation 3'-5' exoribonuclease YhaM (COG3481): BN854_RS06190 (WP_030003686.1, 306 aa)
Not found in this genome: RlmE (COG0293), RlmF (COG3129), RlmJ (COG2961), RlmK (COG1092), RlmL (COG0116), RlmM (COG2933)

Pathway or system: 23S rRNA modification.
